Pentose and glucuronate interconversions in Olsenella sp. Marseille-P2300 (metagenomic species pangenome msp_0873)
Subsystem of Gut microbiome atlas model msp_0873, a genome-scale metabolic model of Olsenella sp. Marseille-P2300 (metagenomic species pangenome msp_0873). It holds 10 reactions.
The model file names no subsystems; reactions are grouped by the subsystem or pathway that their identifiers have in BiGG, VMH, KEGG or MetaCyc, so a group may be only a fragment of its pathway.

1. UTP:alpha-D-glucose-1-phosphate uridylyltransferase (rxn00213), EC 2.7.7.9
   UTP + Glucose-1-phosphate ⇌ PPi + UDP-glucose  (cytosol)

2. UDPglucose:NAD+ oxidoreductase (rxn00211), EC 1.1.1.22
   H2O + 2 NAD + UDP-glucose → 2 NADH + 3 H+ + UDPglucuronate  (cytosol)

3. D-xylose:NAD+ 1-oxidoreductase (rxn01041), EC 1.1.1.175, 1.1.1.121
   NAD + Xylose ⇌ NADH + H+ + D-Xylonolactone  (cytosol)

4. D-xylose:NADP+ 1-oxidoreductase (rxn01042), EC 1.1.1.179
   NADP + Xylose ⇌ NADPH + H+ + D-Xylonolactone  (cytosol)

5. ATP:D-ribulose 5-phosphotransferase (rxn01114), EC 2.7.1.16, 2.7.1.47
   ATP + D-Ribulose → ADP + D-Ribulose5-phosphate  (cytosol)

6. ATP:D-xylulose 5-phosphotransferase (rxn01199), EC 2.7.1.17
   ATP + D-Lyxulose → ADP + D-Xylulose5-phosphate  (cytosol)

7. L-Arabinose ketol-isomerase (rxn01292), EC 5.3.1.4
   L-Arabinose ⇌ L-Ribulose  (cytosol)

8. ATP:L-ribulose 5-phosphotransferase (rxn01763), EC 2.7.1.16
   ATP + L-Ribulose → ADP + L-ribulose-5-phosphate  (cytosol)

9. D-Altronate:NAD+ 3-oxidoreductase (rxn01857), EC 1.1.1.58
   NAD + D-Altronate ⇌ NADH + H+ + D-Tagaturonate  (cytosol)

10. beta-D-Glucuronoside glucuronosohydrolase (rxn06005), EC 3.2.1.31
   H2O + Glucuronide → Alcohol + Glucuronate  (cytosol)